L-methionine biosynthesis via salvage pathway in Geothermobacter hydrogeniphilus

Class: Amino-acid biosynthesis. Proteins placed by automatic annotation (unreviewed entries).

Sub-pathway: S-methyl-5-thio-alpha-D-ribose 1-phosphate from S-methyl-5'-thioadenosine (phosphorylase route)
Step 1 of 1: S-methyl-5'-thioadenosine phosphorylase (EC 2.4.2.28). Genes: mtnP (B5V00_09940, A0A1X0Y3E8)
  S-methyl-5'-thioadenosine + phosphate = 5-(methylsulfanyl)-alpha-D-ribose 1-phosphate + adenine [RHEA:11852]

Sub-pathway: L-methionine from S-methyl-5-thio-alpha-D-ribose 1-phosphate
Step 1 of 6: S-methyl-5-thioribose-1-phosphate isomerase (EC 5.3.1.23). Genes: mtnA (B5V00_11930, A0A1X0Y0F3)
  5-(methylsulfanyl)-alpha-D-ribose 1-phosphate = 5-(methylsulfanyl)-D-ribulose 1-phosphate [RHEA:19989]
